One subsystem of AGORA2 Tropheryma whipplei TW08 27, a genome-scale metabolic model of Tropheryma whipplei TW08 27, version 2.01: 11 reactions and 11 genes.

- N6-(1,2-Dicarboxyethyl)-AMP <=> AMP + Fumarate in the cytosol. adenylsuccinate lyase (EC 4.3.2.2), encoded by (purB or purB) or (purB or purB).
- (S)-2-[5-Amino-1-(5-phospho-D-ribosyl)imidazole-4-carboxamido]succinate <=> 5-Amino-1-(5-Phospho-D-ribosyl)imidazole-4-carboxamide + Fumarate in the cytosol. adenylosuccinate lyase (EC 4.3.2.2), encoded by (purB or purB) or (purB or purB).
- 10-Formyltetrahydrofolate + 5-Amino-1-(5-Phospho-D-ribosyl)imidazole-4-carboxamide <=> 5-Formamido-1-(5-phospho-D-ribosyl)imidazole-4-carboxamide + 5,6,7,8-Tetrahydrofolate in the cytosol. Phosphoribosylaminoimidazolecarboxamide Formyltransferase (EC 2.1.2.3), encoded by 218496.4.103_12.peg.
- H2O + IMP <=> 5-Formamido-1-(5-phospho-D-ribosyl)imidazole-4-carboxamide in the cytosol. IMP Cyclohydrolase (EC 2.1.2.3, 3.5.4.10), encoded by 218496.4.103_12.peg.
- L-glutamine + H2O + 5-Phospho-alpha-D-ribose 1-diphosphate => L-glutamate + Diphosphate + 5-Phospho-beta-D-ribosylamine in the cytosol. Glutamine Phosphoribosyldiphosphate Amidotransferase (EC 2.4.2.14), encoded by 218496.4.897.peg.
- ATP + Glycine + 5-Phospho-beta-D-ribosylamine => ADP + N1-(5-Phospho-D-ribosyl)glycinamide + H+ + phosphate in the cytosol. phosphoribosylglycinamide synthetase (EC 6.3.4.13), encoded by 218496.4.900.peg.
- 10-Formyltetrahydrofolate + N1-(5-Phospho-D-ribosyl)glycinamide => N2-Formyl-N1-(5-phospho-D-ribosyl)glycinamide + H+ + 5,6,7,8-Tetrahydrofolate in the cytosol. phosphoribosylglycinamide formyltransferase, irreversible (EC 2.1.2.2), encoded by 218496.4.102_3.peg.
- ATP + N2-Formyl-N1-(5-phospho-D-ribosyl)glycinamide + L-glutamine + H2O => ADP + 2-(Formamido)-N1-(5-phospho-D-ribosyl)acetamidine + L-glutamate + H+ + phosphate in the cytosol. Phosphoribosylformylglycinamidine Synthase (EC 6.3.5.3), encoded by 218496.4.969_5.peg or 218496.4.970_6.peg or 218496.4.971_7.peg.
- ATP + 2-(Formamido)-N1-(5-phospho-D-ribosyl)acetamidine => ADP + 5-amino-1-(5-phospho-D-ribosyl)imidazole + 2 H+ + phosphate in the cytosol. phosphoribosylaminoimidazole synthase (EC 6.3.3.1), encoded by 218496.4.898_8.peg.
- 5-amino-1-(5-phospho-D-ribosyl)imidazole + ATP + Bicarbonate => 5-amino-1-(5-phospho-D-ribosyl)imidazole-4-carboxylate + ADP + H+ + phosphate in the cytosol. Phosphoribosylaminoimidazole carboxylase (EC 4.1.1.21), encoded by 218496.4.31_9.peg.
- 5-amino-1-(5-phospho-D-ribosyl)imidazole-4-carboxylate + L-aspartate + ATP => (S)-2-[5-Amino-1-(5-phospho-D-ribosyl)imidazole-4-carboxamido]succinate + ADP + H+ + phosphate in the cytosol. phosphoribosylaminoimidazolesuccinocarboxamide synthase (EC 6.3.2.6), encoded by 218496.4.139_10.peg.

Genes: purB, 218496.4.103_12.peg, 218496.4.31_9.peg, 218496.4.102_3.peg, 218496.4.897.peg, 218496.4.900.peg, 218496.4.898_8.peg, 218496.4.139_10.peg, 218496.4.969_5.peg, 218496.4.970_6.peg, 218496.4.971_7.peg

Subsystem: Purine synthesis